Succinyl-CoA degradation in Aspergillus calidoustus

Class: Ketone metabolism. Proteins placed by automatic annotation (unreviewed entries).

Sub-pathway: acetoacetyl-CoA from succinyl-CoA
Step 1 of 1: 3-oxoacid CoA-transferase (EC 2.8.3.5). Genes: ASPCAL02033 (A0A0U5CM39), ASPCAL12178 (A0A0U5GBJ4)
  a 3-oxo acid + succinyl-CoA = a 3-oxoacyl-CoA + succinate [RHEA:24564]
